Organism: Mycobacterium dioxanotrophicus. Proteins placed by automatic annotation (unreviewed entries).

Sub-pathway: (S)-dihydroorotate from bicarbonate
Step 1 of 3: carbamoyl-phosphate synthase (glutamine-hydrolyzing) (EC 6.3.5.5); glutaminase (EC 3.5.1.2). Genes: carA (BTO20_18765, A0A1Y0C567)
  hydrogencarbonate + L-glutamine + 2 ATP + H2O = carbamoyl phosphate + L-glutamate + 2 ADP + phosphate + 2 H(+) [RHEA:18633]
  L-glutamine + H2O = L-glutamate + NH4(+) [RHEA:15889]
Step 1 of 3: carbamoyl-phosphate synthase (glutamine-hydrolyzing) (EC 6.3.5.5); carbamoyl-phosphate synthase (ammonia) (EC 6.3.4.16). Genes: carB (BTO20_18760, A0A1Y0C563)
  hydrogencarbonate + L-glutamine + 2 ATP + H2O = carbamoyl phosphate + L-glutamate + 2 ADP + phosphate + 2 H(+) [RHEA:18633]
  hydrogencarbonate + NH4(+) + 2 ATP = carbamoyl phosphate + 2 ADP + phosphate + 2 H(+) [RHEA:18029]
Step 2 of 3: aspartate carbamoyltransferase (EC 2.1.3.2). Genes: pyrB (BTO20_18780, A0A1Y0C5E2)
  carbamoyl phosphate + L-aspartate = N-carbamoyl-L-aspartate + phosphate + H(+) [RHEA:20013]
Step 3 of 3: dihydroorotase (EC 3.5.2.3). Genes: pyrC (BTO20_18775, A0A1Y0C553)
  (S)-dihydroorotate + H2O = N-carbamoyl-L-aspartate + H(+) [RHEA:24296]

Sub-pathway: orotate from (S)-dihydroorotate (quinone route)
Step 1 of 1: dihydroorotate dehydrogenase (quinone) (EC 1.3.5.2). Genes: pyrD (BTO20_13790, A0A1Y0C355)
  (S)-dihydroorotate + a quinone = orotate + a quinol [RHEA:30187]

Sub-pathway: UMP from orotate
Step 1 of 2: orotate phosphoribosyltransferase (EC 2.4.2.10). Genes: pyrE (BTO20_01740, A0A1Y0BX67)
  orotidine 5'-phosphate + diphosphate = orotate + 5-phospho-alpha-D-ribose 1-diphosphate [RHEA:10380]
Step 2 of 2: orotidine-5'-phosphate decarboxylase (EC 4.1.1.23). Genes: pyrF (BTO20_18755, A0A1Y0C559)
  orotidine 5'-phosphate + H(+) = UMP + CO2 [RHEA:11596]

Pathway: UMP biosynthesis via de novo pathway (pyrimidine metabolism) in Mycobacterium dioxanotrophicus.
